Lipoprotein biosynthesis (N-acyl transfer) in Qipengyuania soli

Class: Protein modification. Proteins placed by automatic annotation (unreviewed entries).

Member: apolipoprotein N-acyltransferase (EC 2.3.1.269). Genes: lnt (IRL76_11720, A0A7S8F3K5)
  N-terminal S-1,2-diacyl-sn-glyceryl-L-cysteinyl-[lipoprotein] + a glycerophospholipid = N-acyl-S-1,2-diacyl-sn-glyceryl-L-cysteinyl-[lipoprotein] + a 2-acyl-sn-glycero-3-phospholipid + H(+) [RHEA:48228]
